Glycolysis in Pseudoxanthomonas taiwanensis J19

Class: Carbohydrate degradation. Proteins placed by automatic annotation (unreviewed entries).

Sub-pathway: D-glyceraldehyde 3-phosphate and glycerone phosphate from D-glucose
Step 2 of 4: glucose-6-phosphate isomerase (EC 5.3.1.9). Genes: pgi (L613_002500000340, A0A562DLD9)
  alpha-D-glucose 6-phosphate = beta-D-fructose 6-phosphate [RHEA:11816]
Step 3 of 4: diphosphate--fructose-6-phosphate 1-phosphotransferase (EC 2.7.1.90). Genes: pfp (L613_001300000020, A0A562E2U9)
  beta-D-fructose 6-phosphate + diphosphate = beta-D-fructose 1,6-bisphosphate + phosphate + H(+) [RHEA:13613]
Step 4 of 4: fructose-bisphosphate aldolase (EC 4.1.2.13). Genes: L613_007200000080 (A0A562D3Y1)
  beta-D-fructose 1,6-bisphosphate = D-glyceraldehyde 3-phosphate + dihydroxyacetone phosphate [RHEA:14729]

Sub-pathway: D-glyceraldehyde 3-phosphate from glycerone phosphate
Step 1 of 1: triose-phosphate isomerase (EC 5.3.1.1). Genes: tpiA (L613_002900000140, A0A562DKV3)
  D-glyceraldehyde 3-phosphate = dihydroxyacetone phosphate [RHEA:18585]

Sub-pathway: pyruvate from D-glyceraldehyde 3-phosphate
Step 2 of 5: phosphoglycerate kinase (EC 2.7.2.3). Genes: pgk (L613_007900000130, A0A562D1J8)
  (2R)-3-phosphoglycerate + ATP = (2R)-3-phospho-glyceroyl phosphate + ADP [RHEA:14801]
Step 3 of 5: phosphoglycerate mutase (2,3-diphosphoglycerate-dependent) (EC 5.4.2.11); phosphoglycerate mutase (2,3-diphosphoglycerate-independent) (EC 5.4.2.12). Genes: gpmA (L613_001200000370, A0A562E3D0)
  (2R)-2-phosphoglycerate = (2R)-3-phosphoglycerate [RHEA:15901]
Step 4 of 5: phosphopyruvate hydratase (EC 4.2.1.11). Genes: eno (L613_001700000350, A0A562E088)
  (2R)-2-phosphoglycerate = phosphoenolpyruvate + H2O [RHEA:10164]
Step 5 of 5: pyruvate kinase (EC 2.7.1.40). Genes: L613_007200000090 (A0A562D3B4)
  pyruvate + ATP = phosphoenolpyruvate + ADP + H(+) [RHEA:18157]

Not placed at a step:
Other members. Genes: L613_000200000130 (A0A562DZS2)
